Organism: Erigeron canadensis
Source: MapMan bin assignment (PLAZA 5.0)

Genes assigned to this bin (1):
- ECA246G0948

MapMan bin: Chromatin organisation > post-translational histone modification > histone acetylation > NuA4 histone acetyltransferase complex > TINTIN module > component EAF7
Identifier: 12.3.1.1.3.1
Parent bin: Chromatin organisation > post-translational histone modification > histone acetylation > NuA4 histone acetyltransferase complex > TINTIN module
